IMP biosynthesis via salvage pathway in Dickeya parazeae Ech586

Class: Purine metabolism. Proteins placed by automatic annotation (unreviewed entries).

Sub-pathway: IMP from hypoxanthine
Step 1 of 1: hypoxanthine phosphoribosyltransferase (EC 2.4.2.8). Genes: Dd586_3148 (D2BUD6)
  GMP + diphosphate = guanine + 5-phospho-alpha-D-ribose 1-diphosphate [RHEA:25424]
  IMP + diphosphate = hypoxanthine + 5-phospho-alpha-D-ribose 1-diphosphate [RHEA:17973]
